One subsystem of EMBL GEMs Nonlabens sediminis NBRC 100970, a genome-scale metabolic model of Nonlabens sediminis NBRC 100970: 6 reactions and 6 genes.
The model file names no subsystems; reactions are grouped by the subsystem or pathway that their identifiers have in BiGG, VMH, KEGG or MetaCyc, so a group may be only a fragment of its pathway.

1. Isocitrate lyase, EC 4.1.3.1
   Isocitrate -> Glyoxylate + Succinate  (cytosol)
   Genes: WP_042278260.1

2. Malate synthase, EC 2.3.3.9
   Acetyl-CoA + Glyoxylate + H2O -> CoA + H+ + L-Malate  (cytosol)
   Genes: WP_085774415.1

3. Malic enzyme (NADP), EC 1.1.1.40
   L-Malate + NADP+ -> CO2 + NADPH + Pyruvate  (cytosol)
   Genes: WP_085775313.1

4. Inorganic diphosphatase, EC 3.6.1.1
   H2O + Diphosphate -> H+ + 2 Phosphate  (cytosol)
   Genes: WP_042279339.1 or WP_042279689.1

5. Inorganic triphosphatase, EC 3.6.1.25
   H2O + Inorganic triphosphate -> H+ + Phosphate + Diphosphate  (cytosol)
   Genes: WP_042279339.1 or WP_042279689.1

6. Phosphoenolpyruvate carboxykinase, EC 4.1.1.49
   ATP + Oxaloacetate -> ADP + CO2 + Phosphoenolpyruvate  (cytosol)
   Genes: WP_042276195.1

Subsystem: Anaplerotic Reactions